Organism: Bremerella cremea. Proteins placed by automatic annotation (unreviewed entries).

Sub-pathway: L-ectoine from L-aspartate 4-semialdehyde
Step 1 of 3: diaminobutyrate--2-oxoglutarate transaminase (EC 2.6.1.76). Genes: ectB (DTL42_16600, A0A368KNT4)
  L-2,4-diaminobutanoate + 2-oxoglutarate = L-aspartate 4-semialdehyde + L-glutamate [RHEA:11160]
Step 2 of 3: diaminobutyrate acetyltransferase (EC 2.3.1.178). Genes: ectA (DTL42_16595, A0A368KNS9)
  L-2,4-diaminobutanoate + acetyl-CoA = (2S)-4-acetamido-2-aminobutanoate + CoA + H(+) [RHEA:16901]
Step 3 of 3: ectoine synthase (EC 4.2.1.108). Genes: ectC (DTL42_16605, A0A368KNT2)
  (2S)-4-acetamido-2-aminobutanoate = L-ectoine + H2O [RHEA:17281]

Pathway: ectoine biosynthesis (amine and polyamine biosynthesis) in Bremerella cremea.
